One subsystem of AGORA2 Vibrio shilonii AK1, a genome-scale metabolic model of Vibrio shilonii AK1, version 2.01: 12 reactions and 20 genes.

1. 5aizc decarboxylase, EC 4.1.1.21
   5-amino-1-(5-phospho-D-ribosyl)imidazole-4-carboxylate + H+ → 5-amino-1-(5-phospho-D-ribosyl)imidazole + CO2  (cytosol)
   Genes: (Vibrio_shilonii_AK1__.RAST.CDS.2064 and Vibrio_shilonii_AK1__.RAST.CDS.2063) or Vibrio_shilonii_AK1__.RAST.CDS.2064 or Vibrio_shilonii_AK1__.RAST.CDS.2063

2. Adenosine Deaminase, EC 3.5.4.4
   Adenosine + H2O + H+ → Inosine + Ammonium  (cytosol)
   Genes: Vibrio_shilonii_AK1__.RAST.CDS.1140 or Vibrio_shilonii_AK1__.RAST.CDS.1120

3. Purine-Nucleoside Phosphorylase (Inosine), EC 2.4.2.1, 2.4.2.15
   Inosine + phosphate ⇌ Hypoxanthine + alpha-D-Ribose 1-phosphate  (cytosol)
   Genes: Vibrio_shilonii_AK1__.RAST.CDS.5356 or Vibrio_shilonii_AK1__.RAST.CDS.1816 or Vibrio_shilonii_AK1__.RAST.CDS.2779

4. Purine-Nucleoside Phosphorylase (Deoxyinosine), EC 2.4.2.1, 2.4.2.4
   Deoxyinosine + phosphate ⇌ 2-Deoxy-D-ribose 1-phosphate + Hypoxanthine  (cytosol)
   Genes: Vibrio_shilonii_AK1__.RAST.CDS.1816 or Vibrio_shilonii_AK1__.RAST.CDS.5356 or Vibrio_shilonii_AK1__.RAST.CDS.2779

5. Purine-Nucleoside Phosphorylase (Deoxyadenosine), EC 2.4.2.1
   2-deoxyadenosine + phosphate ⇌ 2-Deoxy-D-ribose 1-phosphate + Adenine  (cytosol)
   Genes: Vibrio_shilonii_AK1__.RAST.CDS.1816 or Vibrio_shilonii_AK1__.RAST.CDS.5356 or Vibrio_shilonii_AK1__.RAST.CDS.2779

6. Purine-Nucleoside Phosphorylase (Deoxyguanosine), EC 2.4.2.1, 2.4.2.4
   Deoxyguanosine + phosphate ⇌ 2-Deoxy-D-ribose 1-phosphate + Guanine  (cytosol)
   Genes: Vibrio_shilonii_AK1__.RAST.CDS.2779 or Vibrio_shilonii_AK1__.RAST.CDS.5356 or Vibrio_shilonii_AK1__.RAST.CDS.1816

7. Guanine Deaminase, EC 3.5.4.3
   Guanine + H2O + H+ → Ammonium + Xanthine  (cytosol)
   Genes: Vibrio_shilonii_AK1__.RAST.CDS.1010 or Vibrio_shilonii_AK1__.RAST.CDS.3790 or Vibrio_shilonii_AK1__.RAST.CDS.3761

8. xanthine phosphoribosyltransferase, EC 2.4.2.22, 2.4.2.8
   5-Phospho-alpha-D-ribose 1-diphosphate + Xanthine → Diphosphate + Xanthosine 5-phosphate  (cytosol)
   Genes: Vibrio_shilonii_AK1__.RAST.CDS.4689 or Vibrio_shilonii_AK1__.RAST.CDS.1262

9. Xanthine:NAD+ Oxidoreductase, EC 1.17.1.4
   H2O + NAD+ + Xanthine → H+ + NADH + Urate  (cytosol)
   Genes: (Vibrio_shilonii_AK1__.RAST.CDS.1868 or Vibrio_shilonii_AK1__.RAST.CDS.3792) and (Vibrio_shilonii_AK1__.RAST.CDS.1867 or Vibrio_shilonii_AK1__.RAST.CDS.3793) and Vibrio_shilonii_AK1__.RAST.CDS.3793

10. Purine-Nucleoside Phosphorylase (Guanosine), EC 2.4.2.1, 2.4.2.15
   Guanosine + phosphate ⇌ Guanine + alpha-D-Ribose 1-phosphate  (cytosol)
   Genes: Vibrio_shilonii_AK1__.RAST.CDS.1816 or Vibrio_shilonii_AK1__.RAST.CDS.5356 or Vibrio_shilonii_AK1__.RAST.CDS.2779

11. Allantoate amidinohydrolase, EC 3.5.3.4
   allantoate + H2O ⇌ (-)-Ureidoglycolate + Urea  (cytosol)
   Genes: Vibrio_shilonii_AK1__.RAST.CDS.3768

12. 5-Nucleotidase (IMP), EC 3.1.3.5, 3.1.3.99
   H2O + IMP → Inosine + phosphate  (cytosol)
   Genes: Vibrio_shilonii_AK1__.RAST.CDS.3350 or Vibrio_shilonii_AK1__.RAST.CDS.225 or Vibrio_shilonii_AK1__.RAST.CDS.2339

Genes: Vibrio_shilonii_AK1__.RAST.CDS.2064, Vibrio_shilonii_AK1__.RAST.CDS.2063, Vibrio_shilonii_AK1__.RAST.CDS.1140, Vibrio_shilonii_AK1__.RAST.CDS.1120, Vibrio_shilonii_AK1__.RAST.CDS.3768, Vibrio_shilonii_AK1__.RAST.CDS.1010, Vibrio_shilonii_AK1__.RAST.CDS.3790, Vibrio_shilonii_AK1__.RAST.CDS.3761, Vibrio_shilonii_AK1__.RAST.CDS.3350, Vibrio_shilonii_AK1__.RAST.CDS.225, Vibrio_shilonii_AK1__.RAST.CDS.2339, Vibrio_shilonii_AK1__.RAST.CDS.1816, Vibrio_shilonii_AK1__.RAST.CDS.5356, Vibrio_shilonii_AK1__.RAST.CDS.2779, Vibrio_shilonii_AK1__.RAST.CDS.4689, Vibrio_shilonii_AK1__.RAST.CDS.1262, Vibrio_shilonii_AK1__.RAST.CDS.1868, Vibrio_shilonii_AK1__.RAST.CDS.3792, Vibrio_shilonii_AK1__.RAST.CDS.1867, Vibrio_shilonii_AK1__.RAST.CDS.3793

Subsystem: Purine catabolism